# RNA biosynthesis > transcriptional activation > HSF (heat shock) transcription factor

Organism: Galdieria sulphuraria
Source: MapMan bin assignment (Mercator4 X4, Ensembl Plants 39)

Genes assigned to this bin (6):
Gasu_13060, Gasu_16930, Gasu_27360, Gasu_29480, Gasu_41660, Gasu_51330

Identifier: 15.7.13
Parent bin: RNA biosynthesis > transcriptional activation
